Guanine degradation in Pseudovibrio exalbescens

Class: Purine metabolism. Proteins placed by automatic annotation (unreviewed entries).

Sub-pathway: xanthine from guanine
Step 1 of 1: guanine deaminase (EC 3.5.4.3). Genes: A3843_07750 (A0A1U7JHS2), A3843_07975 (A0A1U7JI20)
  guanine + H2O + H(+) = xanthine + NH4(+) [RHEA:14665]
